Coenzyme A biosynthesis in Rhodococcus gordoniae

Class: Cofactor biosynthesis. Proteins placed by automatic annotation (unreviewed entries).

Sub-pathway: CoA from (R)-pantothenate
Step 1 of 5: pantothenate kinase (EC 2.7.1.33). Genes: coaX (NCTC13296_03333, A0A379M4M8), coaA (NCTC13296_03945, A0A379M5M8)
  (R)-pantothenate + ATP = (R)-4'-phosphopantothenate + ADP + H(+) [RHEA:16373]
Step 3 of 5: phosphopantothenoylcysteine decarboxylase (EC 4.1.1.36); phosphopantothenate--cysteine ligase (CTP) (EC 6.3.2.5). Genes: coaBC (NCTC13296_00669, A0A379LUV4)
  N-[(R)-4-phosphopantothenoyl]-L-cysteine + H(+) = (R)-4'-phosphopantetheine + CO2 [RHEA:16793]
  (R)-4'-phosphopantothenate + L-cysteine + CTP = N-[(R)-4-phosphopantothenoyl]-L-cysteine + CMP + diphosphate + H(+) [RHEA:19397]
Step 4 of 5: pantetheine-phosphate adenylyltransferase (EC 2.7.7.3). Genes: coaD (NCTC13296_00388, A0A379LU65)
  (R)-4'-phosphopantetheine + ATP + H(+) = 3'-dephospho-CoA + diphosphate [RHEA:19801]
Step 5 of 5: dephospho-CoA kinase (EC 2.7.1.24). Genes: coaE (NCTC13296_01095, A0A379LY48)
  3'-dephospho-CoA + ATP = ADP + CoA + H(+) [RHEA:18245]
